Pathway: Lipopolysaccharide biosynthesis - Oceaniferula spumae
KEGG pathway osu00540
Organism: Oceaniferula spumae (Prokaryotes > Bacteria > Verrucomicrobiota > Oceaniferula)
Derived from the reference map by orthology, which does not show that the pathway is active here.
Class: Metabolism > Glycan biosynthesis and metabolism

KDO2-lipid A biosynthesis, Raetz pathway, LpxL-LpxM type (module M00060, partly present):
1. UDP-N-acetyl-alpha-D-glucosamine => UDP-3-O-(3-hydroxytetradecanoyl)-N-acetylglucosamine. (3R)-3-Hydroxytetradecanoyl-[acyl-carrier protein] + UDP-N-acetyl-alpha-D-glucosamine <=> Acyl-carrier protein + UDP-3-O-(3-hydroxytetradecanoyl)-N-acetylglucosamine (R04567, EC 2.3.1.129). Catalysed by UDP-N-acetylglucosamine acyltransferase: lpxA-2 (NT6N_27530), lpxA (NT6N_29080).
2. UDP-3-O-(3-hydroxytetradecanoyl)-N-acetylglucosamine => UDP-3-O-(3-hydroxytetradecanoyl)-D-glucosamine. UDP-3-O-(3-hydroxytetradecanoyl)-N-acetylglucosamine + H2O <=> UDP-3-O-(3-hydroxytetradecanoyl)-D-glucosamine + Acetate (R04587, EC 3.5.1.108). Catalysed by UDP-3-O-[3-hydroxymyristoyl] N-acetylglucosamine deacetylase / 3-hydroxyacyl-[acyl-carrier-protein] dehydratase: NT6N_29090.
3. UDP-3-O-(3-hydroxytetradecanoyl)-D-glucosamine => UDP-2,3-bis(3-hydroxytetradecanoyl)glucosamine. UDP-3-O-(3-hydroxytetradecanoyl)-D-glucosamine + (3R)-3-Hydroxytetradecanoyl-[acyl-carrier protein] <=> UDP-2,3-bis(3-hydroxytetradecanoyl)glucosamine + Acyl-carrier protein (R04550, EC 2.3.1.191). Catalysed by UDP-3-O-[3-hydroxymyristoyl] glucosamine N-acyltransferase: lpxD (NT6N_40370).
4. UDP-2,3-bis(3-hydroxytetradecanoyl)glucosamine => Lipid X. UDP-2,3-bis(3-hydroxytetradecanoyl)glucosamine + H2O <=> UMP + Lipid X (R04549, EC 3.6.1.54). Catalysed by UDP-2,3-diacylglucosamine hydrolase: NT6N_00500.
5. UDP-2,3-bis(3-hydroxytetradecanoyl)glucosamine + Lipid X => Lipid A disaccharide. UDP-2,3-bis(3-hydroxytetradecanoyl)glucosamine + Lipid X <=> UDP + Lipid A disaccharide (R04606, EC 2.4.1.182). Catalysed by lipid-A-disaccharide synthase: lpxB (NT6N_34500).
6. Lipid A disaccharide => 2,3,2'3'-Tetrakis(3-hydroxytetradecanoyl)-D-glucosaminyl-1,6-beta-D-glucosamine 1,4'-bisphosphate. ATP + Lipid A disaccharide <=> ADP + 2,3,2'3'-Tetrakis(3-hydroxytetradecanoyl)-D-glucosaminyl-1,6-beta-D-glucosamine 1,4'-bisphosphate (R04657, EC 2.7.1.130). Catalysed by tetraacyldisaccharide 4'-kinase: lpxK (NT6N_25210).
7. 2,3,2'3'-Tetrakis(3-hydroxytetradecanoyl)-D-glucosaminyl-1,6-beta-D-glucosamine 1,4'-bisphosphate => 3-Deoxy-D-manno-octulosonyl-lipid IV(A). 2,3,2'3'-Tetrakis(3-hydroxytetradecanoyl)-D-glucosaminyl-1,6-beta-D-glucosamine 1,4'-bisphosphate + CMP-3-deoxy-D-manno-octulosonate <=> 3-Deoxy-D-manno-octulosonyl-lipid IV(A) + CMP (R04658, EC 2.4.99.12). Catalysed by 3-deoxy-D-manno-octulosonic-acid transferase: NT6N_08630.
8. 3-Deoxy-D-manno-octulosonyl-lipid IV(A) => KDO2-lipid IVA. 3-Deoxy-D-manno-octulosonyl-lipid IV(A) + CMP-3-deoxy-D-manno-octulosonate <=> KDO2-lipid IVA + CMP (R05074, EC 2.4.99.13). Catalysed by 3-deoxy-D-manno-octulosonic-acid transferase: NT6N_08630.
9. KDO2-lipid IVA => Lauroyl-KDO2-lipid IV(A). Dodecanoyl-[acyl-carrier protein] + KDO2-lipid IVA <=> Lauroyl-KDO2-lipid IV(A) + Acyl-carrier protein (R05146, EC 2.3.1.241). Catalysed by Kdo2-lipid IVA lauroyltransferase/acyltransferase: NT6N_35090.
10. Lauroyl-KDO2-lipid IV(A) => KDO2-lipid A. Reaction R05075. No gene is listed for this step.

Further reactions:
  4'-Dephosphorylated 1-PEtN-KDO-lipid A => H. pylori KDO-lipid A. 4'-Dephosphorylated 1-PEtN-KDO-lipid A + H2O <=> H. pylori KDO-lipid A + (R)-3-(Tetradecanoyloxy)hexadecanoic acid (R12204, EC 3.1.1.-). Catalysed by lipid A 3-O-deacylase: NT6N_23300.
  Lipid IVB => Deacyl-lipid IVB. Lipid IVB + H2O <=> Deacyl-lipid IVB + (R)-3-Hydroxymyristic acid (R12198, EC 3.1.1.-). Catalysed by lipid A 3-O-deacylase: NT6N_06950.
  2,3,2'3'-Tetrakis(3-hydroxytetradecanoyl)-D-glucosaminyl-1,6-beta-D-glucosamine 1,4'-bisphosphate => Deacyl-lipid IVA. 2,3,2'3'-Tetrakis(3-hydroxytetradecanoyl)-D-glucosaminyl-1,6-beta-D-glucosamine 1,4'-bisphosphate + H2O <=> Deacyl-lipid IVA + (R)-3-Hydroxymyristic acid (R12199, EC 3.1.1.-). Catalysed by lipid A 3-O-deacylase: NT6N_06950.
  KDO2-lipid A => 3'-O-Deacylated KDO2-lipid A. KDO2-lipid A + H2O <=> 3'-O-Deacylated KDO2-lipid A + (R)-3-(Tetradecanoyloxy)tetradecanoic acid (R12196, EC 3.1.1.-). Catalysed by lipid A 3-O-deacylase: NT6N_23300.
  Octadecanoyl-[acyl-carrier protein] + H. pylori KDO2-lipid IVA <=> Stearoyl-KDO2-lipid IVA + Acyl-carrier protein (R12193, EC 2.3.1.-). Catalysed by Kdo2-lipid IVA lauroyltransferase/acyltransferase: NT6N_35090.
  3-Deoxy-D-manno-octulosonyl-lipid IV(A) + CMP-3-deoxy-D-manno-octulosonate <=> Di[3-deoxy-D-manno-octulosonyl]-lipid IV(A) + CMP (R06285, EC 2.4.99.13). Catalysed by 3-deoxy-D-manno-octulosonic-acid transferase: NT6N_08630.

Other genes on the map:
  rfaF (NT6N_39190): (GenBank) lipopolysaccharide heptosyltransferase II [K02843; EC 2.4.99.24]
  rfaP (NT6N_35060): (GenBank) lipopolysaccharide core heptose(I) kinase RfaP [K02848; EC 2.7.1.235]
  waaG (NT6N_35050): (GenBank) glucosyltransferase [K02844; EC 2.4.1.-]
